# Longevity regulating pathway - multiple species - Cyprinodon variegatus (sheepshead minnow)
KEGG pathway cvg04213
Organism: Cyprinodon variegatus (sheepshead minnow) (Eukaryotes > Animals > Fishes > other Teleostei)
The steps and any description are KEGG's general ones. This genome's genes are matched to them by orthology.
Class: Organismal Systems > Aging

Interactions and regulation (reference wiring, genes placed by orthology)
  Key: -> activation, -| inhibition, => induced expression, =| repressed expression, --- binding, -+- dissociation, ..> indirect effect, -/- lost interaction, ... state change.
  ins/107086316 [INS] -> insra/insrb
  insra/insrb -> irs2b group (irs2b, si:ch73-335l21.1, si:ch211-284e13.4, 107086777 [IRS2], 107091522 [IRS2])
  irs2b group -> pik3cb group (pik3cb, pik3cd, pik3ca, pik3r1, pik3r2, 107082599 [PIK3CA_B_D], zgc:158659, 107083639 [PIK3R1_2_3], 107088248 [PIK3R1_2_3], 107097814 [PIK3R1_2_3], 107099901 [PIK3R1_2_3], 107099902 [PIK3R1_2_3])
  pik3cb group -> Phosphatidylinositol-3,4,5-trisphosphate
  Phosphatidylinositol-3,4,5-trisphosphate -> akt2 group (akt2, akt3b, akt1, akt3a)
  akt2 group -> adcy1a group (adcy1a, adcy2a, adcy2b, adcy3, adcy5, adcy7, adcy8, adcy9a, adcy9, 107092411 [ADCY1], 107094831 [ADCY6], 107095164 [ADCY6], si:dkey-206f10.1, si:ch211-132f19.7)
  akt2 group -| foxo1a group (foxo1a, foxo3b, foxo3a, 107099244 [FOXO1], 107104189 [FOXO3]) (phosphorylation)
  akt2 group -> mtor/rptor/akt1s1 (phosphorylation)
  akt2 group -> prkaa2 group (prkaa2, prkaa1, prkab1a, prkab2, prkab1b, prkag1, prkag3a, prkag3b, 107083377 [PRKAG], 107100921 [PRKAG]) (indirect effect)
  adcy1a group -> 3',5'-Cyclic AMP
  3',5'-Cyclic AMP -> prkacb group (prkacb, prkacbb, prkacaa, prkacab)
  prkacb group -| foxo1a group (phosphorylation)
  foxo1a group => sod2; cat; atg5
  prkaa2 group -| mtor/rptor/akt1s1
  mtor/rptor/akt1s1 -> rps6kb2/rps6kb1a/rps6kb1b (phosphorylation)
  igf1/igf3 -> igf1ra/107097409 [IGF1R]
  igf1ra/107097409 [IGF1R] -> hrasb/kras/zgc:55558
  hrasb/kras/zgc:55558 -> pik3cb group
  ins group (ins, igf1, igf3, 107086316 [INS]) -> igf1ra/107097409 [IGF1R]
  igf1ra/107097409 [IGF1R] -> si:ch73-335l21.1/si:ch211-284e13.4; pik3cb group
  si:ch73-335l21.1/si:ch211-284e13.4 -> pik3cb group
  akt2 group -| foxo3b/foxo3a/107104189 [FOXO3] (phosphorylation)
  akt2 group -> mtor/rptor (phosphorylation)
  foxo3b/foxo3a/107104189 [FOXO3] => sod2/sod1; hspa1b group (hspa1b, hsc70, hspa8, hspb6, 107083771 [HSPA1_6_8], 107089805 [CRYAB])
  mtor/rptor -> rps6kb2/rps6kb1a/rps6kb1b (phosphorylation)
  mtor/rptor -| eif4ebp2
  eif4ebp2 => sod2/sod1; hspa1b group
  sirt1 -> foxo1a group
  prkaa2 group -| mtor/rptor
  hdac2/hdac1/107096426 [HDAC1_2] -| sirt1 (indirect effect)
  insra/insrb -> si:ch73-335l21.1/si:ch211-284e13.4; pik3cd group (pik3cb, pik3cd, pik3ca, 107082599 [PIK3CA_B_D], zgc:158659)
  si:ch73-335l21.1/si:ch211-284e13.4 -> pik3cd group
  pik3cd group -> Phosphatidylinositol-3,4,5-trisphosphate
  rps6kb2/rps6kb1a/rps6kb1b -| foxa2
  foxa2 => sod2; cat
  foxo3b/foxo3a/107104189 [FOXO3] => sod2; cat
  sirt1 -> foxo3b/foxo3a/107104189 [FOXO3]

Genes
  107082599: phosphatidylinositol 4,5-bisphosphate 3-kinase catalytic subunit alpha isoform [K00922; EC 2.7.1.153]
  pik3cb (107082662): phosphatidylinositol 4,5-bisphosphate 3-kinase catalytic subunit beta isoform [K00922; EC 2.7.1.153]
  pik3cd (107086882): phosphatidylinositol 4,5-bisphosphate 3-kinase catalytic subunit delta isoform [K00922; EC 2.7.1.153]
  pik3ca (107096583): phosphatidylinositol 4,5-bisphosphate 3-kinase catalytic subunit alpha isoform [K00922; EC 2.7.1.153]
  zgc:158659 (107102211): phosphatidylinositol 4,5-bisphosphate 3-kinase catalytic subunit alpha isoform-like [K00922; EC 2.7.1.153]
  107083639: phosphatidylinositol 3-kinase regulatory subunit gamma-like [K02649]
  107088248: phosphatidylinositol 3-kinase regulatory subunit gamma-like isoform X1 [K02649]
  pik3r1 (107092854): phosphatidylinositol 3-kinase regulatory subunit alpha isoform X1 [K02649]
  pik3r2 (107095122): phosphatidylinositol 3-kinase regulatory subunit beta [K02649]
  107097814: phosphatidylinositol 3-kinase regulatory subunit alpha-like [K02649]
  107099901: phosphatidylinositol 3-kinase regulatory subunit alpha-like [K02649]
  107099902: phosphatidylinositol 3-kinase regulatory subunit gamma-like isoform X1 [K02649]
  hrasb (107085426): GTPase HRas isoform X1 [K02833]
  107083771: heat shock cognate 71 kDa protein-like [K03283]
  hspa1b (107087461): heat shock 70 kDa protein [K03283]
  hsc70 (107100718): heat shock cognate 71 kDa protein-like [K03283]
  hspa8 (107102697): heat shock cognate 71 kDa protein [K03283]
  clpb (107091925): ATP-dependent Clp protease ATP-binding subunit ClpB [K03695]
  cat (107093610): catalase [K03781; EC 1.11.1.6]
  prkacb (107087201): cAMP-dependent protein kinase catalytic subunit beta isoform X1 [K04345; EC 2.7.11.11]
  prkacbb (107090031): cAMP-dependent protein kinase catalytic subunit beta isoform X1 [K04345; EC 2.7.11.11]
  prkacaa (107093417): cAMP-dependent protein kinase catalytic subunit alpha isoform X1 [K04345; EC 2.7.11.11]
  prkacab (107094434): cAMP-dependent protein kinase catalytic subunit alpha [K04345; EC 2.7.11.11]
  akt2 (107083482): RAC-beta serine/threonine-protein kinase [K04456; EC 2.7.11.1]
  akt3b (107088634): RAC-gamma serine/threonine-protein kinase-like [K04456; EC 2.7.11.1]
  akt1 (107094377): RAC-alpha serine/threonine-protein kinase [K04456; EC 2.7.11.1]
  akt3a (107099926): RAC-gamma serine/threonine-protein kinase isoform X1 [K04456; EC 2.7.11.1]
  107086316: insulin [K04526]
  ins (107090300): insulin [K04526]
  insra (107094230): insulin receptor [K04527; EC 2.7.10.1]
  insrb (107100834): insulin receptor-like [K04527; EC 2.7.10.1]
  sod2 (107081429): superoxide dismutase [Mn], mitochondrial [K04564; EC 1.15.1.1]
  sod1 (107087929): superoxide dismutase [Cu-Zn] [K04565; EC 1.15.1.1]
  rps6kb2 (107086988): ribosomal protein S6 kinase beta-2 [K04688; EC 2.7.11.1]
  rps6kb1a (107087452): ribosomal protein S6 kinase beta-1-like [K04688; EC 2.7.11.1]
  rps6kb1b (107096319): ribosomal protein S6 kinase beta-1-like [K04688; EC 2.7.11.1]
  igf1ra (107087242): insulin-like growth factor 1 receptor isoform X1 [K05087; EC 2.7.10.1]
  107097409: LOW QUALITY PROTEIN: insulin-like growth factor 1 receptor [K05087; EC 2.7.10.1]
  igf1 (107085823): insulin-like growth factor 1 [K05459]
  igf3 (107097451): insulin-like growth factor 1 [K05459]
  hdac2 (107092352): histone deacetylase 2 [K06067; EC 3.5.1.98]
  hdac1 (107093649): probable histone deacetylase 1-B [K06067; EC 3.5.1.98]
  107096426: probable histone deacetylase 1-B [K06067; EC 3.5.1.98]
  107086777: insulin receptor substrate 2 [K07187]
  107091522: insulin receptor substrate 2 [K07187]
  irs2b (107096497): insulin receptor substrate 2 [K07187]
  prkaa2 (107094060): 5'-AMP-activated protein kinase catalytic subunit alpha-2 [K07198; EC 2.7.11.31]
  prkaa1 (107096813): 5'-AMP-activated protein kinase catalytic subunit alpha-1 [K07198; EC 2.7.11.31]
  prkab1a (107091056): 5'-AMP-activated protein kinase, regulatory beta subunit [K07199]
  prkab2 (107092335): 5'-AMP-activated protein kinase, regulatory beta subunit [K07199]
  prkab1b (107097806): 5'-AMP-activated protein kinase, regulatory beta subunit [K07199]
  prkag1 (107082141): 5'-AMP-activated protein kinase subunit gamma-1 [K07200]
  107083377: 5'-AMP-activated protein kinase, regulatory gamma subunit [K07200]
  prkag3a (107093725): 5'-AMP-activated protein kinase, regulatory gamma subunit [K07200]
  107100921: 5'-AMP-activated protein kinase, regulatory gamma subunit [K07200]
  prkag3b (107101406): 5'-AMP-activated protein kinase, regulatory gamma subunit [K07200]
  foxo1a (107095350): forkhead box protein O1-A-like [K07201]
  107099244: forkhead box protein O1-A-like [K07201]
  mtor (107086709): serine/threonine-protein kinase mTOR [K07203; EC 2.7.11.1]
  rptor (107085497): regulatory-associated protein of mTOR isoform X1 [K07204]
  zgc:55558 (107095138): GTPase HRas-like [K07827]
  kras (107104069): GTPase KRas isoform X1 [K07827]
  foxa2 (107098524): hepatocyte nuclear factor 3-beta [K08035]
  adcy1a (107083005): adenylate cyclase type 1-like isoform X1 [K08041; EC 4.6.1.1]
  107092411: adenylate cyclase type 1-like isoform X1 [K08041; EC 4.6.1.1]
  adcy2a (107084393): adenylate cyclase type 2-like [K08042; EC 4.6.1.1]
  adcy2b (107091823): adenylate cyclase type 2 [K08042; EC 4.6.1.1]
  adcy3 (107094464): adenylate cyclase 3 [K08043; EC 4.6.1.1]
  adcy5 (107101604): adenylate cyclase type 5 isoform X1 [K08045; EC 4.6.1.1]
  107094831: adenylate cyclase type 6-like [K08046; EC 4.6.1.1]
  107095164: adenylate cyclase type 6-like [K08046; EC 4.6.1.1]
  adcy7 (107088499): adenylate cyclase type 7 isoform X1 [K08047; EC 4.6.1.1]
  si:dkey-206f10.1 (107083338): adenylate cyclase type 8-like [K08048; EC 4.6.1.1]
  adcy8 (107086997): adenylate cyclase type 8 [K08048; EC 4.6.1.1]
  si:ch211-132f19.7 (107104317): adenylate cyclase type 8-like [K08048; EC 4.6.1.1]
  adcy9a (107083431): adenylate cyclase type 9-like isoform X1 [K08049; EC 4.6.1.1]
  adcy9 (107095220): adenylate cyclase type 9 [K08049; EC 4.6.1.1]
  atg5 (107094598): autophagy protein 5 [K08339]
  foxo3b (107081629): forkhead box protein O3 [K09408]
  foxo3a (107102230): forkhead box protein O3-like [K09408]
  107104189: forkhead box protein O3-like [K09408]
  hspb6 (107086141): heat shock protein beta-6 [K09542]
  107089805: alpha-crystallin B chain-like [K09542]
  sirt1 (107088648): NAD-dependent protein deacetylase sirtuin-1 [K11411; EC 2.3.1.286]
  si:ch73-335l21.1 (107087768): insulin receptor substrate 1 [K16172]
  si:ch211-284e13.4 (107102306): insulin receptor substrate 1 [K16172]
  akt1s1 (107097127): proline-rich AKT1 substrate 1 [K16184]
  eif4ebp2 (107089591): eukaryotic translation initiation factor 4E binding protein 2 [K18644]
